[NiFe] hydrogenase maturation in Salmonella enterica subsp. arizonae

Class: Protein modification. Proteins placed by automatic annotation (unreviewed entries).

Other members. Genes: hypC (NCTC7307_01263, A0A2X4T3D3)
